Organism: Planobispora rosea. Proteins placed by automatic annotation (unreviewed entries).

Sub-pathway: iminoaspartate from L-aspartate (oxidase route)
Step 1 of 1: L-aspartate oxidase (EC 1.4.3.16); nicotinate-nucleotide diphosphorylase (carboxylating) (EC 2.4.2.19). Genes: Pro02_02710 (A0A8J3RVB8)
  L-aspartate + O2 = iminosuccinate + H2O2 [RHEA:25876]
  nicotinate beta-D-ribonucleotide + CO2 + diphosphate = quinolinate + 5-phospho-alpha-D-ribose 1-diphosphate + 2 H(+) [RHEA:12733]

Sub-pathway: nicotinate D-ribonucleotide from nicotinate
Step 1 of 1: nicotinate phosphoribosyltransferase (EC 6.3.4.21). Genes: Pro02_24610 (A0A8J3RZ78)
  5-phospho-alpha-D-ribose 1-diphosphate + nicotinate + ATP + H2O = nicotinate beta-D-ribonucleotide + ADP + phosphate + diphosphate [RHEA:36163]

Sub-pathway: deamido-NAD(+) from nicotinate D-ribonucleotide
Step 1 of 1: nicotinate-nucleotide adenylyltransferase (EC 2.7.7.18). Genes: nadD (Pro02_70510, A0A8J3S7C4)
  nicotinate beta-D-ribonucleotide + ATP + H(+) = deamido-NAD(+) + diphosphate [RHEA:22860]

Sub-pathway: NAD(+) from deamido-NAD(+) (L-Gln route)
Step 1 of 1: NAD(+) synthase (glutamine-hydrolyzing) (EC 6.3.5.1). Genes: nadE (Pro02_30170, A0A8J3S407)
  deamido-NAD(+) + L-glutamine + ATP + H2O = L-glutamate + AMP + diphosphate + NAD(+) + H(+) [RHEA:24384]

Sub-pathway: NAD(+) from deamido-NAD(+) (ammonia route)
Step 1 of 1: NAD(+) synthase (EC 6.3.1.5). Genes: nadE (Pro02_18730, A0A8J3WBT6)
  deamido-NAD(+) + NH4(+) + ATP = AMP + diphosphate + NAD(+) + H(+) [RHEA:21188]

Sub-pathway: quinolinate from L-kynurenine
Step 1 of 3: kynurenine 3-monooxygenase (EC 1.14.13.9). Genes: kmo_1 (Pro02_15670, A0A8J3RXS1), kmo_2 (Pro02_51580, A0A8J3WEU7)
  L-kynurenine + NADPH + O2 + H(+) = 3-hydroxy-L-kynurenine + NADP(+) + H2O [RHEA:20545]
Step 2 of 3: kynureninase (EC 3.7.1.3). Genes: kynU (Pro02_03150, A0A8J3RU70)
  3-hydroxy-L-kynurenine + H2O = 3-hydroxyanthranilate + L-alanine + H(+) [RHEA:25143]
  L-kynurenine + H2O = anthranilate + L-alanine + H(+) [RHEA:16813]
Step 3 of 3: 3-hydroxyanthranilate 3,4-dioxygenase (EC 1.13.11.6). Genes: nbaC (Pro02_03130, A0A8J3WAB2)
  3-hydroxyanthranilate + O2 = (2Z,4Z)-2-amino-3-carboxymuconate 6-semialdehyde [RHEA:17953]

Sub-pathway: quinolinate from iminoaspartate
Step 1 of 1: quinolinate synthase (EC 2.5.1.72). Genes: nadA (Pro02_65020, A0A8J3S778)
  iminosuccinate + dihydroxyacetone phosphate = quinolinate + phosphate + 2 H2O + H(+) [RHEA:25888]

Pathway: NAD(+) biosynthesis (cofactor biosynthesis) in Planobispora rosea.
